D-xylose degradation in Westerdykella ornata

Class: Carbohydrate metabolism. Proteins placed by automatic annotation (unreviewed entries).

Other members. Genes: EI97DRAFT_308274 (A0A6A6JN34)
